UMP biosynthesis via salvage pathway in Corynebacterium lipophiloflavum DSM 44291

Class: Pyrimidine metabolism. Proteins placed by automatic annotation (unreviewed entries).

Sub-pathway: UMP from uracil
Step 1 of 1: uracil phosphoribosyltransferase (EC 2.4.2.9). Genes: upp (HMPREF0298_2262, C0XUZ2)
  UMP + diphosphate = 5-phospho-alpha-D-ribose 1-diphosphate + uracil [RHEA:13017]
